IMP biosynthesis via de novo pathway in Coleophoma crateriformis

Class: Purine metabolism. Proteins placed by automatic annotation (unreviewed entries).

Sub-pathway: 5-amino-1-(5-phospho-D-ribosyl)imidazole from N(2)-formyl-N(1)-(5-phospho-D-ribosyl)glycinamide
Step 1 of 2: phosphoribosylformylglycinamidine synthase (EC 6.3.5.3). Genes: BP5796_04500 (A0A3D8S9H6)
  N(2)-formyl-N(1)-(5-phospho-beta-D-ribosyl)glycinamide + L-glutamine + ATP + H2O = 2-formamido-N(1)-(5-O-phospho-beta-D-ribosyl)acetamidine + L-glutamate + ADP + phosphate + H(+) [RHEA:17129]
Step 2 of 2: phosphoribosylformylglycinamidine cyclo-ligase (EC 6.3.3.1); phosphoribosylamine--glycine ligase (EC 6.3.4.13). Genes: BP5796_08611 (A0A3D8R8P0)
  2-formamido-N(1)-(5-O-phospho-beta-D-ribosyl)acetamidine + ATP = 5-amino-1-(5-phospho-beta-D-ribosyl)imidazole + ADP + phosphate + H(+) [RHEA:23032]
  5-phospho-beta-D-ribosylamine + glycine + ATP = N(1)-(5-phospho-beta-D-ribosyl)glycinamide + ADP + phosphate + H(+) [RHEA:17453]

Sub-pathway: 5-amino-1-(5-phospho-D-ribosyl)imidazole-4-carboxylate from 5-amino-1-(5-phospho-D-ribosyl)imidazole (carboxylase route)
Step 1 of 1: phosphoribosylaminoimidazole carboxylase (EC 4.1.1.21). Genes: BP5796_05828 (A0A3D8RVH4)
  5-amino-1-(5-phospho-D-ribosyl)imidazole-4-carboxylate + H(+) = 5-amino-1-(5-phospho-beta-D-ribosyl)imidazole + CO2 [RHEA:10792]

Sub-pathway: 5-amino-1-(5-phospho-D-ribosyl)imidazole-4-carboxamide from 5-amino-1-(5-phospho-D-ribosyl)imidazole-4-carboxylate
Step 2 of 2: adenylosuccinate lyase (EC 4.3.2.2). Genes: BP5796_11270 (A0A3D8QI58)
  N(6)-(1,2-dicarboxyethyl)-AMP = fumarate + AMP [RHEA:16853]
  (2S)-2-[5-amino-1-(5-phospho-beta-D-ribosyl)imidazole-4-carboxamido]succinate = 5-amino-1-(5-phospho-beta-D-ribosyl)imidazole-4-carboxamide + fumarate [RHEA:23920]

Sub-pathway: IMP from 5-formamido-1-(5-phospho-D-ribosyl)imidazole-4-carboxamide
Step 1 of 1: IMP cyclohydrolase (EC 3.5.4.10); phosphoribosylaminoimidazolecarboxamide formyltransferase (EC 2.1.2.3). Genes: BP5796_06042 (A0A3D8RW74)
  IMP + H2O = 5-formamido-1-(5-phospho-D-ribosyl)imidazole-4-carboxamide [RHEA:18445]
  (6R)-10-formyltetrahydrofolate + 5-amino-1-(5-phospho-beta-D-ribosyl)imidazole-4-carboxamide = 5-formamido-1-(5-phospho-D-ribosyl)imidazole-4-carboxamide + (6S)-5,6,7,8-tetrahydrofolate [RHEA:22192]

Not placed at a step:
Other members. Genes: BP5796_06271 (A0A3D8RWG5), BP5796_01685 (A0A3D8T1K4)
